# DNA damage response > DNA repair polymerase activities > DNA polymerase zeta heterodimer > processivity subunit REV7

Organism: Marchantia polymorpha
Source: MapMan bin assignment (PLAZA 5.0)

Genes assigned to this bin (1):
- Mapoly0023s0023

Identifier: 14.2.6.2
Parent bin: DNA damage response > DNA repair polymerase activities > DNA polymerase zeta heterodimer
